Coenzyme A biosynthesis in Mycobacterium gordonae

Class: Cofactor biosynthesis. Proteins placed by automatic annotation (unreviewed entries).

Sub-pathway: CoA from (R)-pantothenate
Step 1 of 5: pantothenate kinase (EC 2.7.1.33). Genes: coaA (AWC08_25940, A0A1X1WEP5), coaX (AWC08_24880, A0A1X1WI29)
  (R)-pantothenate + ATP = (R)-4'-phosphopantothenate + ADP + H(+) [RHEA:16373]
Step 3 of 5: phosphopantothenoylcysteine decarboxylase (EC 4.1.1.36); phosphopantothenate--cysteine ligase (CTP) (EC 6.3.2.5). Genes: coaBC (AWC08_24055, A0A1X1WIR8)
  N-[(R)-4-phosphopantothenoyl]-L-cysteine + H(+) = (R)-4'-phosphopantetheine + CO2 [RHEA:16793]
  (R)-4'-phosphopantothenate + L-cysteine + CTP = N-[(R)-4-phosphopantothenoyl]-L-cysteine + CMP + diphosphate + H(+) [RHEA:19397]
Step 4 of 5: pantetheine-phosphate adenylyltransferase (EC 2.7.7.3). Genes: coaD (AWC08_27760, A0A1A6BFC0)
  (R)-4'-phosphopantetheine + ATP + H(+) = 3'-dephospho-CoA + diphosphate [RHEA:19801]
Step 5 of 5: dephospho-CoA kinase (EC 2.7.1.24). Genes: coaE (AWC08_11605, A0A1X1XEM0)
  3'-dephospho-CoA + ATP = ADP + CoA + H(+) [RHEA:18245]
